EMBL GEMs Terrimonas ferruginea DSM 30193, a genome-scale metabolic model of Terrimonas ferruginea DSM 30193: subsystems with one or two reactions
The model file names no subsystems; reactions are grouped by the subsystem or pathway that their identifiers have in BiGG, VMH, KEGG or MetaCyc, so a group may be only a fragment of its pathway.

1. 3-oxoadipyl-CoA thiolase, EC 2.3.1.174
   CoA + 3-Oxoadipyl-CoA => Acetyl-CoA + Succinyl-CoA  (cytosol)
   Genes: WP_028787449.1
Subsystem: Benzoate degradation

1. 4-Aminobutyraldehyde:NAD+ oxidoreductase, EC 1.2.1.3
   4-Aminobutanal + H2O + NADP+ => 4-Aminobutanoate + 2 H+ + NADPH  (cytosol)
   Genes: WP_028788268.1
Subsystem: Urea cycle and metabolism of amino groups

1. Acyl-CoA dehydrogenase (butanoyl-CoA), EC 1.3.99.2
   Crotonoyl-CoA + H+ + NADH => Butanoyl-CoA + NAD+  (cytosol)
   Genes: WP_028787486.1 or WP_028788914.1
2. Acyl-CoA dehydrogenase (hexanoyl-CoA), EC 1.3.1.44
   H+ + Trans-Hex-2-enoyl-CoA + NADH => Hexanoyl-CoA (n-C6:0CoA) + NAD+  (cytosol)
   Genes: WP_028787486.1
Subsystem: Fatty Acid Degradation

1. Acetyl-CoA synthase (propionate), EC 6.2.1.17
   ATP + CoA + Propionate (n-C3:0) => AMP + Propanoyl-CoA + Diphosphate  (cytosol)
   Genes: WP_028788280.1
Subsystem: Propanoate metabolism

1. Adenylate kinase (d form)
   DAMP + DATP <=> 2 DADP  (cytosol)
   Genes: WP_028787809.1
2. Sulfate adenylyltransferase, EC 2.7.7.4
   ATP + H+ + Sulfate => Adenosine 5'-phosphosulfate + Diphosphate  (cytosol)
   Genes: WP_028787434.1 and WP_028787435.1
Subsystem: Nucleotides

1. Phosphoribosylaminoimidazole carboxylase, EC 4.1.1.21
   5-amino-1-(5-phospho-D-ribosyl)imidazole + CO2 <=> 5-amino-1-(5-phospho-D-ribosyl)imidazole-4-carboxylate + H+  (cytosol)
   Genes: WP_028786245.1 or (WP_028786245.1 and WP_028786247.1)
Subsystem: IMP Biosynthesis

1. Alcohol dehydrogenase  glycerol  NADP, EC 1.1.1.72
   D-Glyceraldehyde + H+ + NADPH => Glycerol + NADP+  (cytosol)
   Genes: WP_028787042.1 or WP_028788468.1
2. D-Glyceraldehyde dehydrogenase, EC 1.2.1.3
   D-Glyceraldehyde + H2O + NAD+ => (R)-Glycerate + 2 H+ + NADH  (cytosol)
   Genes: WP_028788268.1 or WP_028788804.1 or WP_028788951.1
Subsystem: Glycerolipid metabolism

1. Peroxidase (multiple substrates), EC 1.11.1.7
   Hydrogen peroxide + Methanol => Formaldehyde + 2 H2O  (cytosol)
   Genes: WP_028786673.1
2. Aldehyde dehydrogenase  formaldehyde  NAD, EC 1.2.1.46
   Formaldehyde + H2O + NAD+ => Formate + 2 H+ + NADH  (cytosol)
   Genes: WP_028788469.1 or WP_028788804.1
Subsystem: Redox Metabolism

1. Anthranilate synthase 2, EC 4.1.3.27
   Chorismate + Ammonium => Anthranilate + H+ + H2O + Pyruvate  (cytosol)
   Genes: WP_028788721.1 and WP_028788722.1
Subsystem: Phenylalanine, tyrosine and tryptophan biosynthesis

1. Cyanophycinase
   2 H2O + Cyanophycin (multi-Larginyl-poli [L--aspartic acid]) polimer (n+2) => L-Arginine + L-Aspartate + Cyanophycin (multi-Larginyl-poli [L--aspartic acid]) polimer (n)  (cytosol)
   Genes: WP_038008061.1
2. Cyanophycin sinthetase
   L-Arginine + L-Aspartate + 2 ATP + Cyanophycin (multi-Larginyl-poli [L--aspartic acid]) polimer (n) => 2 ADP + 2 H+ + 2 Phosphate + Cyanophycin (multi-Larginyl-poli [L--aspartic acid]) polimer (n+2)  (cytosol)
   Genes: WP_038008060.1
Subsystem: cyanophycin metabolism

1. Dihydrodipicolinate reductase (NADH) reversible, EC 1.3.1.26
   2,3-Dihydrodipicolinate + H+ + NADH <=> NAD+ + 2,3,4,5-Tetrahydrodipicolinate  (cytosol)
   Genes: WP_028788662.1
Subsystem: Lysine biosynthesis

1. DHORD3, EC 1.3.3.1
   (S)-Dihydroorotate + Menaquinone 6 <=> Orotate + Menaquinol 6  (cytosol)
   Genes: WP_028788368.1
Subsystem: UTP/CTP de novo Synthesis

1. 1,2-Dihydroxy-1,2-dihydrophenylacetyl-CoA Hydratase/Isomerase/Ketothiolase complex
   CoA + 2 H2O + 1,2-Dihydroxy-1,2-dihydrophenylacetyl-CoA => (3S)-3-Hydroxyadipyl-CoA + Acetyl-CoA + H+ + H2  (cytosol)
   Genes: WP_028787449.1 and WP_028787806.1 and WP_038006997.1
Subsystem: Phenylacetyl-CoA pathway

1. Fatty acid  CoA ligase  hexadecanoate, EC 6.2.1.3
   ATP + CoA + Hexadecanoate (n-C16:0) => AMP + Palmitoyl-CoA (n-C16:0CoA) + Diphosphate  (cytosol)
   Genes: WP_028787259.1
Subsystem: Fatty acid activation

1. FRDO, EC 1.18.1.2
   NADP+ + Reduced ferredoxin <=> H+ + NADPH + Oxidized ferredoxin  (cytosol)
   Genes: WP_028788294.1 and WP_028788917.1
Subsystem: Respiratory chain

1. D-galactarte transport via proton symport, reversible
   D-Galactarate [extracellular space] + H+ [extracellular space] <=> D-Galactarate [cytosol] + H+ [cytosol]
Subsystem: Putative Transporters

1. Galactose 1 phosphate uridylyltransferase, EC 2.7.7.64
   Alpha-D-Galactose 1-phosphate + H+ + UTP <=> Diphosphate + UDPgalactose  (cytosol)
Subsystem: Galactose metabolism

1. GGLUCT2
   5 L Glutamyl L alanine => L-Alanine + 5-Oxoproline  (cytosol)
Subsystem: Membrane Metabolism

1. Glucan hydrolysis by beta-1,4- and beta-1,3 glucosidase
   3 H2O + Beta-1,3/1,4-glucan (Barley, n=4, Glc beta1->3,4 Glc) => 4 D-Glucose  (cytosol)
   Genes: WP_051268053.1 or WP_051268077.1
2. Glucan hydrolysis by beta-1,4- and beta-1,3 glucosidase
   5 H2O + Beta-1,3/1,4-glucan (Barley, n=6, Glc beta1->3,4 Glc) => 6 D-Glucose  (cytosol)
   Genes: WP_051268053.1 or WP_051268077.1
Subsystem: Glucan Metabolism

1. Glycolate oxidase, EC 1.1.3.15
   Glycolate + O2 => Glyoxylate + Hydrogen peroxide  (cytosol)
   Genes: WP_028788045.1
2. Glyoxylate oxidase
   Glyoxylate + H2O + NAD+ => 2 H+ + NADH + Oxalate  (cytosol)
   Genes: WP_028788268.1 or WP_028788804.1
Subsystem: Glyoxylate and dicarboxylate metabolism

1. Glyoxalase I; Ni-dependent, EC 4.4.1.5
   (R)-S-Lactoylglutathione <=> Reduced glutathione + Methylglyoxal  (cytosol)
Subsystem: Calvin cycle/Pentose phosphate pathway

1. Glutathione peridoxase, EC 1.11.1.9
   2 Reduced glutathione + Hydrogen peroxide => Oxidized glutathione + 2 H2O  (cytosol)
   Genes: WP_028787195.1 or WP_051268261.1
2. 5-Oxoproline amidohydrolase (ATP-hydrolysing) (ir), EC 3.5.2.9
   ATP + 2 H2O + 5-Oxoproline => ADP + L-Glutamate + H+ + Phosphate  (cytosol)
Subsystem: Glutathione metabolism

1. G glutamyltransferase, EC 2.3.2.2
   L-Alanine + Reduced glutathione => Cys-Gly + 5 L Glutamyl L alanine  (cytosol)
   Genes: WP_028786748.1
Subsystem: Other Amino Acid Metabolism

1. HCO3 equilibration reaction, EC 4.2.1.1
   CO2 + H2O <=> H+ + Bicarbonate  (cytosol)
   Genes: WP_028788284.1 or WP_071836958.1 (can also be spontaneous)
Subsystem: Butanoate metabolism

1. 2-hydroxyhepta-2,4-diene-1,7-dioate isomerase
   2-Hydroxyhepta-2-4-dienedioate <=> 2-Oxohept-3-ene-1,7-dioate  (cytosol)
   Genes: WP_028787770.1 or WP_028788440.1
2. 2-oxo-hept-3-ene-1,7-dioate hydratase, EC 4.2.1.-
   H2O + 2-Oxohept-3-ene-1,7-dioate => 2,4-Dihydroxyhept-2-enedioate  (cytosol)
Subsystem: Tyrosine metabolism

1. Isocitrate dehydrogenase (NAD), EC 1.1.1.41
   Isocitrate + NAD+ <=> 2-Oxoglutarate + CO2 + NADH  (cytosol)
   Genes: WP_028788140.1
Subsystem: Citrate cycle (TCA cycle)

1. B-ketoacyl synthetase (palmitate, n-C16:0), EC 2.3.1.85
   Acetyl-CoA + 20 H+ + 7 Malonyl-CoA + 14 NADPH => 7 CO2 + 8 CoA + 6 H2O + Hexadecanoate (n-C16:0) + 14 NADP+  (cytosol)
   Genes: WP_028786600.1 and WP_028788187.1
Subsystem: Fatty acid elongation

1. Lactate dehydrogenase
   Menaquinol 8 + 2 Pyruvate + Dihydrolipoyl carrier protein LarG <=> 2 D-Lactate + Menaquinone 8 + Lipoyl carrier protein LarG  (cytosol)
Subsystem: Anaplerotic Pathway

1. Laminaribiase
   H2O + Laminaribiose => 2 D-Glucose  (cytosol)
   Genes: WP_051268077.1
2. Laminarinase (extracellular)
   14 H2O + Laminarin (n=30 repeat units, beta -1,3 glc) => 15 Laminaribiose  (extracellular space)
   Genes: WP_051268053.1
Subsystem: Laminarine Metabolism

1. Dihydrolipoamide dehydrogenase
   NAD+ + Dihydrolipoyl carrier protein LarG => H+ + NADH + Lipoyl carrier protein LarG  (cytosol)
Subsystem: Glycine, serine and threonine metabolism

1. Mannose 1 phosphate guanylyltransferase, EC 2.7.7.13
   GTP + H+ + D-Mannose 1-phosphate => GDP-D-mannose + Diphosphate  (cytosol)
   Genes: WP_028788257.1 or WP_051267953.1
2. L-rhamnose transport via proton symport
   H+ [extracellular space] + L-Rhamnose [extracellular space] => H+ [cytosol] + L-Rhamnose [cytosol]
   Genes: WP_028788028.1
Subsystem: Fructose and mannose metabolism

1. Myo Inositol 1 phosphate synthase, EC 5.5.1.4
   D-Glucose 6-phosphate => 1D-myo-Inositol 1-phosphate  (cytosol)
Subsystem: Inositol phosphate metabolism

1. Methylmalonate-semialdehyde dehydrogenase (propanol), EC 1.2.1.87
   CoA + NAD+ + Propanal <=> H+ + NADH + Propanoyl-CoA  (cytosol)
Subsystem: 1 2 Propanediol Catabolism

1. Ammomnium proton dissociation
   H+ + Ammonia <=> Ammonium  (cytosol)
   Genes: none (spontaneous)
Subsystem: Other

1. Nucleoside-triphosphatase (ATP), EC 3.6.4.9
   ATP + H2O => ADP + H+ + Phosphate  (cytosol)
   Genes: WP_028786337.1 or WP_028787176.1 or WP_028788131.1
2. ATP maintenance requirement, EC 3.6.1.15, 3.6.1.3, 3.6.1.5
   ATP + H2O => ADP + H+ + Phosphate  (cytosol)
   Genes: none (spontaneous)
Subsystem: Biomass and maintenance functions

1. NTRARz
   Nitrate + Reduced thioredoxin => H2O + Nitrite + Oxidized thioredoxin  (cytosol)
   Genes: WP_028789328.1
Subsystem: Nitrite metabolism

1. Rhamnosyltransferase (LPS O16 antigen biosynthesis)
   DTDP-L-rhamnose + Undecaprenyl diphospho N-acetyl-glucosamine => DTDP + H+ + Rhamanosyl-N-acetylglucosamyl-undecaprenyl diphosphate  (cytosol)
   Genes: WP_081658751.1
Subsystem: Arabinogalactan biosynthesis

1. Phenylacetic acid transport via outer membrane porin
   Phenylacetic acid [extracellular space] <=> Phenylacetic acid [periplasm]
   Genes: WP_028787211.1
Subsystem: Aromatic Acid Breakdown

1. Pyruvate dehydrogenase (lipoamide), EC 1.2.4.1
   H+ + Pyruvate + Lipoamide => CO2 + S-Acetyldihydrolipoamide  (cytosol)
   Genes: WP_028786229.1
2. Pyruvate dehydrogenase (dihydrolipoamide) reversible, EC 2.3.1.12
   CoA + S-Acetyldihydrolipoamide <=> Acetyl-CoA + Dihydrolipoamide  (cytosol)
Subsystem: Gluconeogenesis

1. Phenylacetyl-CoA oxygenase/reductase
   H2 + O2 + Phenylacetyl-CoA => 1,2-Dihydroxy-1,2-dihydrophenylacetyl-CoA  (cytosol)
   Genes: (WP_028786404.1 and WP_028786405.1 and WP_028786407.1 and WP_028786460.1 and WP_081658778.1) or (WP_028786404.1 and WP_028786405.1 and WP_028786407.1 and WP_028787059.1 and WP_081658778.1)
Subsystem: Phenylalanine metabolism

1. Polyphosphate kinase
   ATP + Diphosphate => ADP + Inorganic triphosphate  (cytosol)
   Genes: WP_028786364.1 or WP_028787709.1
2. Polyphosphate kinase
   ATP + Phosphate => ADP + Diphosphate  (cytosol)
   Genes: WP_028786364.1 or WP_028787709.1
Subsystem: Respiration

1. Pyridoxine oxidase, EC 1.4.3.5
   O2 + Pyridoxine => Hydrogen peroxide + Pyridoxal  (cytosol)
   Genes: WP_028789055.1
Subsystem: Vitamin B6 metabolism

1. Pyridoxal oxidase, EC 1.4.3.5
   2 Hydrogen peroxide + Pyridoxamine => 2 H2O + Ammonium + 0.5 O2 + Pyridoxal  (cytosol)
   Genes: WP_028789055.1
Subsystem: Pyridoxine Metabolism

1. Raffinose hydrolase, EC 3.2.1.26
   H2O + Raffinose => D-Fructose + Melibiose  (periplasm)
Subsystem: Alternate Carbon source

1. Ribitol transport in via proton symporter
   H+ [extracellular space] + Ribitol [extracellular space] => H+ [cytosol] + Ribitol [cytosol]
2. Ribitol dehydrogenase, EC 1.1.1.56
   NAD+ + Ribitol <=> H+ + NADH + D-Ribulose  (cytosol)
   Genes: WP_028787224.1
Subsystem: Pentose and glucuronate interconversions

1. Sulfite reductase  NADPH2, EC 1.8.1.2
   4 H+ + 3 NADPH + Sulfite => 3 H2O + Hydrogen sulfide + 3 NADP+  (cytosol)
   Genes: WP_028787437.1 or WP_028787438.1
Subsystem: Phosphate and sulfur

1. DTDP-4-dehydrorhamnose reductase, EC 1.1.1.133
   DTDP-L-rhamnose + NADP+ <=> DTDP-4-dehydro-6-deoxy-L-mannose + H+ + NADPH  (cytosol)
   Genes: WP_038008059.1
Subsystem: Lipopolysaccharide biosynthesis

1. Hydrogen peroxide reductase (thioredoxin), EC 1.11.1.16
   Hydrogen peroxide + Reduced thioredoxin => 2 H2O + Oxidized thioredoxin  (cytosol)
   Genes: (WP_028786778.1 and WP_028787173.1) or (WP_028787173.1 and WP_028787333.1) or (WP_028789328.1 and WP_081658734.1)
Subsystem: Cofactor and Prosthetic Group Metabolism

1. Tryptophan transaminase, EC 2.6.1.27
   2-Oxoglutarate + L-Tryptophan <=> L-Glutamate + Indolepyruvate  (cytosol)
   Genes: WP_028786349.1
Subsystem: Tryptophan metabolism

1. Toluene monooxygenase  pWW0, EC 1.14.13, 1.14.13.
   H+ + NADH + O2 + Toluene => H2O + NAD+ + Benzyl alcohol  (cytosol)
Subsystem: Aromatic Compounds Degradation, Toluene Pathway